Clusters of the STRING functional association network
Organism: Oryza punctata
Each line gives the genes, then the name.

A0A0E0JFN1, A0A0E0JG16, A0A0E0JQR2, A0A0E0JVN3, A0A0E0JVY3, A0A0E0JWB4, A0A0E0JYD0, A0A0E0K904, A0A0E0KIA6, A0A0E0L0P1, A0A0E0LEM0, A0A0E0LKG8, A0A0E0M9J5, A0A0E0MA79, A0A0E0MCT7, A0A0E0MJU7, A0A0E0MK00 -> Mixed, incl. Protein FERTILITY RESTORER RF2-like, and Protein ROH1-like
A0A0E0JFN1, A0A0E0JYD0, A0A0E0K904, A0A0E0KIA6, A0A0E0L0P1, A0A0E0LEM0, A0A0E0LKG8, A0A0E0M9J5, A0A0E0MA79, A0A0E0MCT7, A0A0E0MK00 -> Mixed, incl. Protein ROH1-like, and Abscisic acid homeostasis
A0A0E0JFN1, A0A0E0K904, A0A0E0KIA6, A0A0E0L0P1, A0A0E0LKG8, A0A0E0M9J5 -> Mixed, incl. XS domain, and Lipid-binding
A0A0E0JG16, A0A0E0JQR2, A0A0E0JVN3, A0A0E0JVY3, A0A0E0JWB4, A0A0E0MJU7 -> Mixed, incl. DREPP family, and Protein FERTILITY RESTORER RF2-like
A0A0E0KA01, A0A0E0KIU5, A0A0E0KRU8, A0A0E0LPB1, A0A0E0LX68 -> AIR12, DOMON domain, and PADRE domain
A0A0E0KIH1, A0A0E0KUN4, A0A0E0L196, A0A0E0M1F1, A0A0E0MAK2 -> Mixed, incl. Late embryogenesis abundant protein At5g17165-like, and Epidermal patterning factor proteins
A0A0E0JWQ1, A0A0E0JWQ4, A0A0E0JYA6, A0A0E0K050, A0A0E0K550, A0A0E0K8N9, A0A0E0K9X3, A0A0E0KCP8, A0A0E0KDU7, A0A0E0KJC4, A0A0E0KJH1, A0A0E0KLJ0, A0A0E0KQ66, A0A0E0KUI4, A0A0E0L160, A0A0E0L1E6, A0A0E0L381, A0A0E0L3S4, A0A0E0LD26, A0A0E0LIA9, A0A0E0LNF6, A0A0E0M165, A0A0E0M217, A0A0E0M410 -> Mixed, incl. Protein of unknown function DUF688, and PADRE domain
A0A0E0JWQ4, A0A0E0JYA6, A0A0E0K550, A0A0E0K8N9, A0A0E0K9X3, A0A0E0KCP8, A0A0E0KJC4, A0A0E0KJH1, A0A0E0KLJ0, A0A0E0KUI4, A0A0E0L3S4, A0A0E0LD26, A0A0E0M165 -> Mostly uncharacterized, incl. Protein of unknown function DUF1666, and CRIB domain-containing protein RIC2/4
A0A0E0JYA6, A0A0E0K550, A0A0E0KCP8, A0A0E0KJC4, A0A0E0KJH1, A0A0E0KLJ0, A0A0E0KUI4 -> Mixed, incl. CRIB domain-containing protein RIC2/4, and Heavy metal-associated isoprenylated plant protein 4/7/8/17/18/19
A0A0E0JWQ4, A0A0E0K8N9, A0A0E0L3S4, A0A0E0LD26, A0A0E0M165 -> Mixed, incl. Protein of unknown function DUF1666, and Domain of unknown function DUF3741
A0A0E0JWQ1, A0A0E0K050, A0A0E0KDU7, A0A0E0KQ66, A0A0E0L160, A0A0E0L1E6, A0A0E0L381, A0A0E0LIA9, A0A0E0LNF6, A0A0E0M217, A0A0E0M410 -> Mostly uncharacterized, incl. Transmembrane protein At4g13530-like, and Protein of unknown function (DUF740)
A0A0E0JWQ1, A0A0E0K050, A0A0E0KDU7, A0A0E0L1E6, A0A0E0LIA9, A0A0E0M410 -> Mixed, incl. Transmembrane protein At4g13530-like, and PADRE domain
A0A0E0KQ66, A0A0E0L160, A0A0E0L381, A0A0E0LNF6, A0A0E0M217 -> Mixed, incl. Protein of unknown function (DUF740), and Protein of unknown function DUF688
A0A0E0JXP7, A0A0E0K9G8, A0A0E0LA43, A0A0E0LA62, A0A0E0LXT5 -> Mixed, incl. Uncharacterized protein At3g17950-like, and Protein BIG GRAIN 1-like
A0A0E0K6L9, A0A0E0KK37, A0A0E0KM86, A0A0E0M2D7, A0A0E0M4C5 -> Mixed, incl. 3-deoxy-7-phosphoheptulonate synthase activity, and IgE binding
A0A0E0JKK8, A0A0E0KY53, A0A0E0LCJ3, A0A0E0LCS6, A0A0E0M0R2, A0A0E0M2V1, A0A0E0M3T0 -> Mixed, incl. Domain of unknown function DUF4408, and C1 domain
A0A0E0JUQ1, A0A0E0JV53, A0A0E0K1V6, A0A0E0KCK3, A0A0E0KEC4, A0A0E0KKQ7, A0A0E0KV32, A0A0E0L4U0, A0A0E0LE90, A0A0E0M2N4, A0A0E0M4D6, A0A0E0M933, A0A0E0MCP0, A0A0E0MLN2 -> Mixed, incl. Domain X, and Regulation of cell cycle checkpoint
A0A0E0JUQ1, A0A0E0JV53, A0A0E0KCK3, A0A0E0KEC4, A0A0E0KKQ7, A0A0E0MCP0 -> Mixed, incl. Pentatricopeptide repeat-containing protein THA8L-like, and Proton-transporting ATP synthase complex, coupling factor F(o)
A0A0E0JMV7, A0A0E0JVI0, A0A0E0LBK5, A0A0E0LF67, A0A0E0M573 -> Induced systemic resistance, ethylene mediated signaling pathway, and Mitogen-activated protein (MAP) kinase, conserved site
A0A0E0JD65, A0A0E0KKI7, A0A0E0L0T9, A0A0E0L7W4, A0A0E0LGL2, A0A0E0LTZ0, A0A0E0LXT2 -> Mixed, incl. LURP-one-related, and Plant non-specific lipid-transfer protein/Par allergen
A0A0E0JD66, A0A0E0JQV4, A0A0E0K0J6, A0A0E0K1M1, A0A0E0K7J7, A0A0E0K8L6, A0A0E0KCQ2, A0A0E0KNC7, A0A0E0L3K8, A0A0E0LUH2, A0A0E0LWC1, A0A0E0LWT1, A0A0E0MG41, A0A0E0MMD9, A0A0E0MME0 -> Mostly uncharacterized, incl. External side of plasma membrane, and Uncharacterized protein At4g22758-like
A0A0E0JQV4, A0A0E0K0J6, A0A0E0K1M1, A0A0E0K7J7, A0A0E0K8L6, A0A0E0KNC7, A0A0E0L3K8, A0A0E0LUH2, A0A0E0LWC1, A0A0E0MMD9 -> Mixed, incl. External side of plasma membrane, and Uncharacterized protein At4g22758-like
A0A0E0JQV4, A0A0E0K0J6, A0A0E0K8L6, A0A0E0L3K8, A0A0E0LUH2 -> Mixed, incl. External side of plasma membrane, and Uncharacterized protein At4g22758-like
A0A0E0JDX9, A0A0E0JH62, A0A0E0JNC5, A0A0E0JNR8, A0A0E0JNW4, A0A0E0JNX7, A0A0E0JV43, A0A0E0JYK2, A0A0E0JZX8, A0A0E0K3J7, A0A0E0K5E4, A0A0E0K6R1, A0A0E0K7X6, A0A0E0KA48, A0A0E0KDH7, A0A0E0KH72, A0A0E0KH87, A0A0E0KJY3, A0A0E0KK47, A0A0E0KN98, A0A0E0KNM5, A0A0E0KQS3, A0A0E0KWC0, A0A0E0KX11, A0A0E0L2D0, A0A0E0L2D2, A0A0E0L2K9, A0A0E0L3E9, A0A0E0L4C5, A0A0E0L5Q9, A0A0E0LC84, A0A0E0LFJ6, A0A0E0LGD8, A0A0E0LHP6, A0A0E0LI87, A0A0E0LKJ7, A0A0E0LLW2, A0A0E0LQB2, A0A0E0LVV0, A0A0E0LWY9, A0A0E0LXJ0, A0A0E0M5P6, A0A0E0M9L6, A0A0E0MB62, A0A0E0MBL1, A0A0E0MBS9, A0A0E0MD42, A0A0E0MJW0, A0A0E0MLH8, A0A0E0MPD8 -> Mostly uncharacterized, incl. Pentatricopeptide repeat-containing protein EMB1417-like, and Phloem protein 2
A0A0E0JDX9, A0A0E0JH62, A0A0E0JNC5, A0A0E0JNR8, A0A0E0JNW4, A0A0E0JNX7, A0A0E0JV43, A0A0E0JYK2, A0A0E0JZX8, A0A0E0K3J7, A0A0E0K5E4, A0A0E0K6R1, A0A0E0K7X6, A0A0E0KA48, A0A0E0KDH7, A0A0E0KH72, A0A0E0KH87, A0A0E0KJY3, A0A0E0KK47, A0A0E0KN98, A0A0E0KNM5, A0A0E0KQS3, A0A0E0KX11, A0A0E0L2D0, A0A0E0L2D2, A0A0E0L2K9, A0A0E0L3E9, A0A0E0L4C5, A0A0E0L5Q9, A0A0E0LC84, A0A0E0LFJ6, A0A0E0LHP6, A0A0E0LI87, A0A0E0LKJ7, A0A0E0LLW2, A0A0E0LQB2, A0A0E0LWY9, A0A0E0LXJ0, A0A0E0M5P6, A0A0E0MBL1, A0A0E0MBS9, A0A0E0MD42, A0A0E0MJW0, A0A0E0MLH8, A0A0E0MPD8 -> Mostly uncharacterized, incl. Pentatricopeptide repeat-containing protein EMB1417-like, and Phloem protein 2
A0A0E0JDX9, A0A0E0JH62, A0A0E0JNC5, A0A0E0JNR8, A0A0E0JNW4, A0A0E0JNX7, A0A0E0JV43, A0A0E0JYK2, A0A0E0K3J7, A0A0E0K5E4, A0A0E0K7X6, A0A0E0KA48, A0A0E0KDH7, A0A0E0KH72, A0A0E0KH87, A0A0E0KJY3, A0A0E0KK47, A0A0E0KN98, A0A0E0KNM5, A0A0E0KQS3, A0A0E0KX11, A0A0E0L2D0, A0A0E0L2D2, A0A0E0L2K9, A0A0E0L3E9, A0A0E0L4C5, A0A0E0L5Q9, A0A0E0LC84, A0A0E0LFJ6, A0A0E0LHP6, A0A0E0LI87, A0A0E0LKJ7, A0A0E0LLW2, A0A0E0LQB2, A0A0E0M5P6, A0A0E0MBL1, A0A0E0MBS9, A0A0E0MD42, A0A0E0MJW0, A0A0E0MPD8 -> Mostly uncharacterized, incl. Pentatricopeptide repeat-containing protein EMB1417-like, and Phloem protein 2
A0A0E0JDX9, A0A0E0JH62, A0A0E0JNC5, A0A0E0JNR8, A0A0E0JNX7, A0A0E0JYK2, A0A0E0K3J7, A0A0E0K7X6, A0A0E0KA48, A0A0E0KDH7, A0A0E0KJY3, A0A0E0KN98, A0A0E0KNM5, A0A0E0KQS3, A0A0E0L2D0, A0A0E0L2D2, A0A0E0L3E9, A0A0E0L5Q9, A0A0E0LFJ6, A0A0E0LHP6, A0A0E0LI87, A0A0E0M5P6, A0A0E0MBS9, A0A0E0MD42 -> Mostly uncharacterized, incl. Phloem protein 2, and Plant non-specific lipid-transfer protein/Par allergen
A0A0E0JDX9, A0A0E0JYK2, A0A0E0K3J7, A0A0E0K7X6, A0A0E0KA48, A0A0E0KJY3, A0A0E0KN98, A0A0E0L2D2, A0A0E0L3E9, A0A0E0L5Q9, A0A0E0LHP6, A0A0E0LI87, A0A0E0MBS9 -> Mixed, incl. Phloem protein 2, and External side of plasma membrane
A0A0E0K7X6, A0A0E0KA48, A0A0E0KN98, A0A0E0L5Q9, A0A0E0LHP6 -> Mixed, incl. Protein of unknown function (DUF677), and BURP domain-containing protein
A0A0E0JV89, A0A0E0KXR6, A0A0E0L2V5, A0A0E0LFG8, A0A0E0MD50 -> MAP kinase phosphatase activity, and Mitogen-activated protein (MAP) kinase, conserved site
A0A0E0JH62, A0A0E0JNC5, A0A0E0JNR8, A0A0E0JNX7, A0A0E0KDH7, A0A0E0L2D0, A0A0E0LFJ6, A0A0E0M5P6 -> Mixed, incl. Filament-like plant protein, and Xylanase inhibitor I-like
A0A0E0JNW4, A0A0E0K5E4, A0A0E0KH72, A0A0E0KH87, A0A0E0KK47, A0A0E0L2K9, A0A0E0L4C5, A0A0E0LC84, A0A0E0LLW2, A0A0E0MBL1, A0A0E0MJW0, A0A0E0MPD8 -> Mixed, incl. Pentatricopeptide repeat-containing protein EMB1417-like, and Thioredoxin-like fold domain-containing protein MRL7/MRL7L
A0A0E0K5E4, A0A0E0KH72, A0A0E0KH87, A0A0E0KK47, A0A0E0L2K9, A0A0E0LLW2, A0A0E0MBL1 -> Mixed, incl. Thioredoxin-like fold domain-containing protein MRL7/MRL7L, and Pentatricopeptide repeat-containing protein EMB1417-like
A0A0E0JZX8, A0A0E0K6R1, A0A0E0LWY9, A0A0E0LXJ0, A0A0E0MLH8 -> Very-long-chain 3-ketoacyl-CoA synthase activity, and Quercetin 3-O-glucosyltransferase activity
A0A0E0KWC0, A0A0E0LGD8, A0A0E0LVV0, A0A0E0M9L6, A0A0E0MB62 -> FR47-like protein, and Small auxin-up RNA
A0A0E0JCY9, A0A0E0KZ44, A0A0E0L3G0, A0A0E0M223, A0A0E0MID5 -> Mixed, incl. C2H2-type zinc finger, and Cyclin-dependent kinase inhibitor
A0A0E0KKQ6, A0A0E0L3N2, A0A0E0L992, A0A0E0LG18, A0A0E0M3K8 -> Mixed, incl. Phloem protein 2, and Response to freezing
A0A0E0JE77, A0A0E0JEB6, A0A0E0JER2, A0A0E0JGZ6, A0A0E0JHM0, A0A0E0JJ74, A0A0E0JLZ3, A0A0E0JP64, A0A0E0JUB8, A0A0E0JUQ5, A0A0E0JWB7, A0A0E0JX55, A0A0E0JXJ7, A0A0E0JYX5, A0A0E0K0T7, A0A0E0K4Z4, A0A0E0K5M3, A0A0E0K6D9, A0A0E0KG25, A0A0E0KG74, A0A0E0KG93, A0A0E0KHD2, A0A0E0KM30, A0A0E0KMS9, A0A0E0KNR6, A0A0E0KP11, A0A0E0KRL2, A0A0E0KV90, A0A0E0KYL2, A0A0E0KZ14, A0A0E0KZ46, A0A0E0L078, A0A0E0L0U8, A0A0E0L2S8, A0A0E0L2V2, A0A0E0L7H3, A0A0E0L962, A0A0E0L9G4, A0A0E0LA97, A0A0E0LE69, A0A0E0LFY1, A0A0E0LG56, A0A0E0LH00, A0A0E0LM51, A0A0E0LMJ4, A0A0E0LMW4, A0A0E0LNJ6, A0A0E0LR07, A0A0E0LSK8, A0A0E0LW54, A0A0E0M177, A0A0E0M1X2, A0A0E0M469, A0A0E0M6P4, A0A0E0M7X0, A0A0E0M8Z5, A0A0E0MKK6, A0A0E0MLT9, A0A0E0MP13 -> Mostly uncharacterized, incl. Gibberellin regulated protein, and Protein of unknown function DUF620
A0A0E0JEB6, A0A0E0JGZ6, A0A0E0JJ74, A0A0E0JLZ3, A0A0E0JP64, A0A0E0JUB8, A0A0E0JUQ5, A0A0E0JWB7, A0A0E0JX55, A0A0E0JXJ7, A0A0E0JYX5, A0A0E0K0T7, A0A0E0K4Z4, A0A0E0K6D9, A0A0E0KG25, A0A0E0KG93, A0A0E0KM30, A0A0E0KMS9, A0A0E0KNR6, A0A0E0KRL2, A0A0E0KV90, A0A0E0KYL2, A0A0E0KZ14, A0A0E0KZ46, A0A0E0L078, A0A0E0L2V2, A0A0E0L7H3, A0A0E0L962, A0A0E0L9G4, A0A0E0LA97, A0A0E0LE69, A0A0E0LG56, A0A0E0LM51, A0A0E0LMJ4, A0A0E0LMW4, A0A0E0LNJ6, A0A0E0LR07, A0A0E0LSK8, A0A0E0LW54, A0A0E0M177, A0A0E0M1X2, A0A0E0M469, A0A0E0M7X0, A0A0E0M8Z5, A0A0E0MKK6, A0A0E0MLT9, A0A0E0MP13 -> Mostly uncharacterized, incl. Protein of unknown function DUF620, and Gibberellin regulated protein
A0A0E0JLZ3, A0A0E0JP64, A0A0E0JUB8, A0A0E0JUQ5, A0A0E0JWB7, A0A0E0JX55, A0A0E0K0T7, A0A0E0K4Z4, A0A0E0KG25, A0A0E0KG93, A0A0E0KM30, A0A0E0KMS9, A0A0E0KNR6, A0A0E0KV90, A0A0E0KYL2, A0A0E0KZ46, A0A0E0L078, A0A0E0L2V2, A0A0E0L7H3, A0A0E0LE69, A0A0E0LM51, A0A0E0LSK8, A0A0E0LW54, A0A0E0M177, A0A0E0M7X0, A0A0E0MKK6, A0A0E0MP13 -> Mostly uncharacterized, incl. Protein of unknown function DUF620, and Protein glutamine dumper
